Organism: Halalkalibaculum roseum. Proteins placed by automatic annotation (unreviewed entries).

Sub-pathway: S-adenosylmethioninamine from S-adenosyl-L-methionine
Step 1 of 1: adenosylmethionine decarboxylase (EC 4.1.1.50). Genes: speH (G3570_06840, A0A6M1SLY7)
  S-adenosyl-L-methionine + H(+) = S-adenosyl 3-(methylsulfanyl)propylamine + CO2 [RHEA:15981]

Pathway: S-adenosylmethioninamine biosynthesis (amine and polyamine biosynthesis) in Halalkalibaculum roseum.
